Insulin resistance - Panthera pardus (leopard)
KEGG pathway ppad04931
Organism: Panthera pardus (leopard) (Eukaryotes > Animals > Mammals > Carnivora)
The steps and any description are KEGG's general ones. This genome's genes are matched to them by orthology.
Class: Human Diseases > Endocrine and metabolic disease

Interactions and regulation (reference wiring, genes placed by orthology)
- Key: -> activation, -| inhibition, => induced expression, =| repressed expression, --- binding, -+- dissociation, ..> indirect effect, -/- lost interaction, ... state change.
- PTPN1 group (PTPN1, PTPN11, PTPRF, 109273906 [PTPN11]) -| INSR
- PTPN1 group -| IRS1 (dephosphorylation)
- INSR -> IRS1 (phosphorylation)
- IRS1 -> PIK3CB group (PIK3CB, PIK3CD, PIK3CA, PIK3R2, PIK3R3, PIK3R1)
- PIK3CB group -> PRKCZ
- INS -> RPS6KA2 group (RPS6KA2, RPS6KA6, RPS6KA3, RPS6KA1) (indirect effect)
- INS -> INSR
- RPS6KA2 group -> PPP1CA group (PPP1CA, PPP1CB, PPP1CC, PPP1R3A, PPP1R3D, PPP1R3E, PPP1R3C, PPP1R3B) (phosphorylation)
- PPP1CA group -> GYS1/GYS2 (dephosphorylation)
- GYS1/GYS2 -> Starch
- PRKCB -| INSR (phosphorylation)
- MTOR -> RPS6KB2/RPS6KB1 (phosphorylation)
- RPS6KB2/RPS6KB1 -| IRS1 (phosphorylation)
- GSK3B -| GYS1/GYS2 (phosphorylation)
- TRIB3 -| AKT3/AKT2/AKT1
- PRKAA2 group (PRKAA2, PRKAA1, PRKAB2, PRKAB1, PRKAG1, PRKAG2, PRKAG3) -| ACACB (phosphorylation)
- Malonyl-CoA -| CPT1B
- N-Acylsphingosine -> PRKCQ/PRKCB/PRKCD; PTPA
- PRKCQ/PRKCB/PRKCD -| IRS1 (phosphorylation)
- PTPA -| AKT3/AKT2/AKT1 (dephosphorylation)
- INS -> NR1H3/NR1H2; SREBF1 (indirect effect)
- INSR -> IRS2 (phosphorylation)
- IRS1 -> PIK3CB group
- IRS2 -> PIK3CB group
- NR1H3/NR1H2 -> SREBF1 (indirect effect)
- SREBF1 => ACACB
- PPP1CA group -| PYGM/PYGB/PYGL (dephosphorylation, indirect effect)
- PYGM/PYGB/PYGL -> D-Glucose (indirect effect)
- D-Fructose ..> PPARGC1B
- D-Fructose -> MLXIPL/MLX/MLXIP (indirect effect)
- PPARGC1B -> SREBF1; MLXIPL/MLX/MLXIP
- MLXIPL/MLX/MLXIP => ACACB
- D-Glucose ..> PTPA
- PTPA -> MLXIPL/MLX/MLXIP (dephosphorylation)
- PPARGC1A -> PPARA
- PPARA -> TRIB3
- FOXO1 => PCK1/PCK2; G6PC3/G6PC1/G6PC2
- G6PC3/G6PC1/G6PC2 -> D-Glucose (indirect effect)
- PCK1/PCK2 -> D-Glucose (indirect effect)
- Malonyl-CoA -| CPT1A
- Diacylglycerol -> PRKCE; IKBKB
- PRKCE -> MAPK8/MAPK10/MAPK9
- PRKCE -| INSR (phosphorylation)
- MAPK8/MAPK10/MAPK9 -| IRS2 (phosphorylation)
- INSR -> OGT (phosphorylation)
- IRS1 -> PIK3CB group (phosphorylation)
- PIK3CB group -> Phosphatidylinositol-3,4,5-trisphosphate
- Phosphatidylinositol-3,4,5-trisphosphate -> PDPK1
- PDPK1 -> AKT3/AKT2/AKT1 (phosphorylation)
- AKT3/AKT2/AKT1 -> NOS3 (phosphorylation)
- AKT3/AKT2/AKT1 -| GSK3B; FOXO1 (phosphorylation)
- NOS3 -> Nitric oxide
- GYS1/GYS2 glycosylates OGT
- GYS1/GYS2 -> (Gal)3 (GlcNAc)4 (Man)3
- OGT -| IRS1; PIK3CB group; PDPK1; AKT3/AKT2/AKT1 (glycosylation)
- OGT glycosylates NOS3, GSK3B, NR1H3/NR1H2 and MLXIPL/MLX/MLXIP
- PTEN -| Phosphatidylinositol-3,4,5-trisphosphate (dephosphorylation)
- OGA -| OGT (indirect effect)
- IL6 -> STAT3 (indirect effect)
- STAT3 => SOCS3
- SOCS3 -| IRS1 (indirect effect)
- Nitric oxide -| IRS1
- TNF -> TNFRSF1A
- TNFRSF1A -> MAPK8/MAPK10/MAPK9; IKBKB (indirect effect)
- IKBKB phosphorylates NFKBIA
- IKBKB -| IRS1 (phosphorylation)
- NFKBIA -+- NFKB1/RELA
- NFKB1/RELA -> NOS3 (indirect effect)
- NFKB1/RELA => IL6; TNF
- NOS3 -> Nitric oxide (indirect effect)
- MAPK8/MAPK10/MAPK9 -| IRS1 (phosphorylation)
- SOCS3 ..> SREBF1
- SOCS3 -| IRS1; IRS2
- SREBF1 -| IRS2 (indirect effect)
- IKBKB -| IRS2 (phosphorylation)
- OGT glycosylates CRTC2 and FOXO1
- CRTC2 -> CREB1 group (CREB1, CREB3L1, CREB3L3, CREB3L4, CREB3L2, CREB3, CREB5)
- CREB1 group -> PPARGC1A (indirect effect)
- PPARGC1A -> OGT

Genes
- PYGM (109246681): glycogen phosphorylase, muscle form [K00688; EC 2.4.1.1]
- PYGB (109259567): glycogen phosphorylase, brain form [K00688; EC 2.4.1.1]
- PYGL (109268488): glycogen phosphorylase, liver form [K00688; EC 2.4.1.1]
- GYS1 (109253089): glycogen [starch] synthase, muscle isoform X1 [K00693; EC 2.4.1.11]
- GYS2 (109268721): glycogen [starch] synthase, liver isoform X1 [K00693; EC 2.4.1.11]
- GFPT1 (109275467): glutamine--fructose-6-phosphate aminotransferase [isomerizing] 1 [K00820; EC 2.6.1.16]
- GFPT2 (109278972): glutamine--fructose-6-phosphate aminotransferase [isomerizing] 2 [K00820; EC 2.6.1.16]
- PIK3CB (109259912): phosphatidylinositol 4,5-bisphosphate 3-kinase catalytic subunit beta isoform [K00922; EC 2.7.1.153]
- PIK3CD (109274075): phosphatidylinositol 4,5-bisphosphate 3-kinase catalytic subunit delta isoform isoform X1 [K00922; EC 2.7.1.153]
- PIK3CA (109275159): phosphatidylinositol 4,5-bisphosphate 3-kinase catalytic subunit alpha isoform [K00922; EC 2.7.1.153]
- G6PC3 (109258179): glucose-6-phosphatase 3 isoform X1 [K01084; EC 3.1.3.9]
- G6PC1 (109258593): glucose-6-phosphatase isoform X1 [K01084; EC 3.1.3.9]
- G6PC2 (109269808): glucose-6-phosphatase 2 [K01084; EC 3.1.3.9]
- PTEN (109255395): phosphatidylinositol 3,4,5-trisphosphate 3-phosphatase and dual-specificity protein phosphatase PTEN isoform X1 [K01110; EC 3.1.3.16, 3.1.3.48, 3.1.3.67]
- PCK1 (109253481): phosphoenolpyruvate carboxykinase, cytosolic [GTP] [K01596; EC 4.1.1.32]
- PCK2 (109254991): phosphoenolpyruvate carboxykinase [GTP], mitochondrial isoform X1 [K01596; EC 4.1.1.32]
- ACACB (109277478): acetyl-CoA carboxylase 2 isoform X1 [K01946; EC 6.4.1.2, 6.3.4.14, 2.1.3.15]
- NFKB1 (109247385): nuclear factor NF-kappa-B p105 subunit isoform X1 [K02580]
- PIK3R2 (109247606): phosphatidylinositol 3-kinase regulatory subunit beta [K02649]
- PIK3R3 (109266953): phosphatidylinositol 3-kinase regulatory subunit gamma [K02649]
- PIK3R1 (109275060): phosphatidylinositol 3-kinase regulatory subunit alpha isoform X1 [K02649]
- GSK3B (109266441): glycogen synthase kinase-3 beta isoform X1 [K03083; EC 2.7.11.26]
- TNF (109260532): tumor necrosis factor [K03156]
- TNFRSF1A (109276143): tumor necrosis factor receptor superfamily member 1A [K03158]
- RPS6KA2 (109245416): ribosomal protein S6 kinase alpha-2 isoform X1 [K04373; EC 2.7.11.1]
- RPS6KA6 (109255071): ribosomal protein S6 kinase alpha-6 isoform X1 [K04373; EC 2.7.11.1]
- RPS6KA3 (109256386): ribosomal protein S6 kinase alpha-3 isoform X1 [K04373; EC 2.7.11.1]
- RPS6KA1 (109256781): ribosomal protein S6 kinase alpha-1 isoform X1 [K04373; EC 2.7.11.1]
- MAPK8 (109264550): mitogen-activated protein kinase 8 isoform X1 [K04440; EC 2.7.11.24]
- MAPK10 (109276314): mitogen-activated protein kinase 10 isoform X1 [K04440; EC 2.7.11.24]
- MAPK9 (109278973): mitogen-activated protein kinase 9 isoform X1 [K04440; EC 2.7.11.24]
- AKT3 (109251379): RAC-gamma serine/threonine-protein kinase isoform X1 [K04456; EC 2.7.11.1]
- AKT2 (109256570): RAC-beta serine/threonine-protein kinase [K04456; EC 2.7.11.1]
- AKT1 (109257810): RAC-alpha serine/threonine-protein kinase isoform X1 [K04456; EC 2.7.11.1]
- INS (109259395): insulin [K04526]
- INSR (109254164): insulin receptor isoform X1 [K04527; EC 2.7.10.1]
- RPS6KB2 (109246850): ribosomal protein S6 kinase beta-2 isoform X1 [K04688; EC 2.7.11.1]
- RPS6KB1 (109256121): ribosomal protein S6 kinase beta-1 isoform X1 [K04688; EC 2.7.11.1]
- STAT3 (109258518): signal transducer and activator of transcription 3 isoform X1 [K04692]
- SOCS3 (109276855): suppressor of cytokine signaling 3 isoform X1 [K04696]
- NFKBIA (109253320): NF-kappa-B inhibitor alpha [K04734]
- RELA (109246747): transcription factor p65 isoform X1 [K04735]
- IL6 (109263814): interleukin-6 isoform X1 [K05405]
- PTPRF (109254790): receptor-type tyrosine-protein phosphatase F [K05695; EC 3.1.3.48]
- PTPN1 (109272277): tyrosine-protein phosphatase non-receptor type 1 isoform X1 [K05696; EC 3.1.3.48]
- CREB1 (109265159): cyclic AMP-responsive element-binding protein 1 isoform X1 [K05870]
- PRKCD (109247926): protein kinase C delta type [K06068; EC 2.7.11.13]
- CD36 (109268146): platelet glycoprotein 4 [K06259]
- PPP1CA (109246846): serine/threonine-protein phosphatase PP1-alpha catalytic subunit [K06269; EC 3.1.3.16]
- PPP1CB (109266491): serine/threonine-protein phosphatase PP1-beta catalytic subunit [K06269; EC 3.1.3.16]
- PPP1CC (109277658): serine/threonine-protein phosphatase PP1-gamma catalytic subunit isoform X1 [K06269; EC 3.1.3.16]
- PDPK1 (109278175): 3-phosphoinositide-dependent protein kinase 1 isoform X1 [K06276; EC 2.7.11.1]
- IRS2 (109264073): LOW QUALITY PROTEIN: insulin receptor substrate 2 [K07187]
- PPP1R3A (109248399): protein phosphatase 1 regulatory subunit 3A [K07189]
- PPP1R3D (109253452): protein phosphatase 1 regulatory subunit 3D isoform X1 [K07189]
- PPP1R3E (109255031): protein phosphatase 1 regulatory subunit 3E [K07189]
- PPP1R3C (109264647): protein phosphatase 1 regulatory subunit 3C [K07189]
- PPP1R3B (109277245): protein phosphatase 1 regulatory subunit 3B isoform X1 [K07189]
- SLC2A4 (109245971): LOW QUALITY PROTEIN: solute carrier family 2, facilitated glucose transporter member 4 [K07191]
- SREBF1 (109245768): sterol regulatory element-binding protein 1 isoform X1 [K07197]
- PRKAA2 (109266797): 5'-AMP-activated protein kinase catalytic subunit alpha-2 isoform X1 [K07198; EC 2.7.11.31]
- PRKAA1 (109275841): 5'-AMP-activated protein kinase catalytic subunit alpha-1 isoform X1 [K07198; EC 2.7.11.31]
- PRKAB2 (109259142): 5'-AMP-activated protein kinase subunit beta-2 isoform X1 [K07199]
- PRKAB1 (109277549): 5'-AMP-activated protein kinase subunit beta-1 [K07199]
- PRKAG1 (109249057): 5'-AMP-activated protein kinase subunit gamma-1 isoform X1 [K07200]
- PRKAG2 (109252396): 5'-AMP-activated protein kinase subunit gamma-2 isoform X1 [K07200]
- PRKAG3 (109265053): 5'-AMP-activated protein kinase subunit gamma-3 isoform X1 [K07200]
- FOXO1 (109266009): forkhead box protein O1 [K07201]
- PPARGC1A (109269600): peroxisome proliferator-activated receptor gamma coactivator 1-alpha isoform X1 [K07202]
- MTOR (109274103): serine/threonine-protein kinase mTOR [K07203; EC 2.7.11.1]
- IKBKB (109262264): inhibitor of nuclear factor kappa-B kinase subunit beta isoform X1 [K07209; EC 2.7.11.10]
- 109273906: tyrosine-protein phosphatase non-receptor type 11 [K07293; EC 3.1.3.48]
- PTPN11 (109277629): tyrosine-protein phosphatase non-receptor type 11 [K07293; EC 3.1.3.48]
- PPARA (109265727): peroxisome proliferator-activated receptor alpha [K07294]
- SLC2A1 (109254908): solute carrier family 2, facilitated glucose transporter member 1 [K07299]
- SLC2A2 (109275126): solute carrier family 2, facilitated glucose transporter member 2 isoform X1 [K07593]
- NR1H2 (109253014): liver X receptor beta [K08535]
- NR1H3 (109245119): liver X receptor alpha [K08536]
- SLC27A1 (109247580): solute carrier family 27 (fatty acid transporter), member 1/4 [K08745; EC 6.2.1.-]
- SLC27A4 (109250070): solute carrier family 27 (fatty acid transporter), member 1/4 [K08745; EC 6.2.1.-]
- SLC27A2 (109263004): very long-chain acyl-CoA synthetase [K08746; EC 6.2.1.-, 6.2.1.3]
- SLC27A5 (109260425): solute carrier family 27 (fatty acid transporter), member 5 [K08748; EC 6.2.1.7]
- SLC27A6 (109250916): solute carrier family 27 (fatty acid transporter), member 6 [K08749]
- CPT1A (109246884): carnitine O-palmitoyltransferase 1, liver isoform isoform X1 [K08765; EC 2.3.1.21]
- SLC27A3 (109256314): solute carrier family 27 (fatty acid transporter), member 3 [K08772; EC 6.2.1.-]
- CREB5 (109263891): cyclic AMP-responsive element-binding protein 5 isoform X1 [K09047]
- CREB3L1 (109245089): cyclic AMP-responsive element-binding protein 3-like protein 1 [K09048]
- CREB3L3 (109255940): cyclic AMP-responsive element-binding protein 3-like protein 3 isoform X1 [K09048]
- CREB3L4 (109256215): cyclic AMP-responsive element-binding protein 3-like protein 4 isoform X1 [K09048]
- CREB3L2 (109269067): cyclic AMP-responsive element-binding protein 3-like protein 2 isoform X1 [K09048]
- CREB3 (109270166): cyclic AMP-responsive element-binding protein 3 [K09048]
- MLXIPL (109250596): MAX-like protein X [K09113]
- MLX (109258568): MAX-like protein X [K09113]
- MLXIP (109277702): MAX-like protein X [K09113]
- OGT (109254620): UDP-N-acetylglucosamine--peptide N-acetylglucosaminyltransferase 110 kDa subunit isoform X1 [K09667; EC 2.4.1.255]
- AGT (109248942): angiotensinogen [K09821]
- NOS3 (109252365): nitric oxide synthase, endothelial isoform X1 [K13242; EC 1.14.13.39]
- OGA (109272801): protein O-GlcNAcase / histone acetyltransferase [K15719; EC 3.2.1.169, 2.3.1.48]
- IRS1 (109264970): insulin receptor substrate 1 [K16172]
- CRTC2 (109256187): CREB-regulated transcription coactivator 2-like [K16333]
- PTPA (109250044): serine/threonine-protein phosphatase 2A activator isoform X1 [K17605]
- TBC1D4 (109264220): TBC1 domain family member 4 isoform X1 [K17902]
- PPARGC1B (109275939): peroxisome proliferator-activated receptor gamma coactivator 1-beta [K17962]
- PRKCE (109278788): protein kinase C epsilon type isoform X1 [K18050; EC 2.7.11.13]
- PRKCQ (109273758): protein kinase C theta type isoform X1 [K18052; EC 2.7.11.13]
- PRKCZ (109273956): protein kinase C zeta type isoform X1 [K18952; EC 2.7.11.13]
- TRIB3 (109272620): tribbles homolog 3 [K19518]
- CPT1B (109265787): carnitine O-palmitoyltransferase 1, muscle isoform isoform X1 [K19523; EC 2.3.1.21]
- PRKCB (109255537): protein kinase C beta type isoform X1 [K19662; EC 2.7.11.13]
